A KEGG organism pathway
Organism: Sedimentisphaera cyanobacteriorum L21-RPul-D3 (Prokaryotes > Bacteria > Planctomycetota > Sedimentisphaera)
Derived from the reference map by orthology, which does not show that the pathway is active here.

Reaction sequence 1
(1) UMP <=> UDP. ATP + UMP <=> ADP + UDP (R00158, EC 2.7.4.22). Catalysed by uridylate kinase: pyrH (L21SP3_00141).
(2) UDP <=> UTP. ATP + UDP <=> ADP + UTP (R00156, EC 2.7.4.6). Catalysed by nucleoside-diphosphate kinase: ndk (L21SP3_01778).
(3) UTP => CTP. ATP + UTP + Ammonia <=> ADP + Orthophosphate + CTP (R00571, EC 6.3.4.2). Catalysed by CTP synthase: pyrG (L21SP3_00593). Alternatively: ATP + UTP + L-Glutamine + H2O <=> ADP + Orthophosphate + CTP + L-Glutamate (R00573, EC 6.3.4.2). Catalysed by CTP synthase: pyrG.
(4) CTP <=> CDP. ATP + CDP <=> ADP + CTP (R00570, EC 2.7.4.6). Catalysed by nucleoside-diphosphate kinase: ndk.

Reaction sequence 2
(1) L-Glutamine => Carbamoyl phosphate. 2 ATP + L-Glutamine + HCO3- + H2O <=> 2 ADP + Orthophosphate + L-Glutamate + Carbamoyl phosphate (R00575, EC 6.3.5.5). Catalysed by carbamoyl-phosphate synthase large subunit: carB (L21SP3_00092), L21SP3_00860; carbamoyl-phosphate synthase small subunit: carA (L21SP3_00091).
(2) Carbamoyl phosphate => N-Carbamoyl-L-aspartate. Carbamoyl phosphate + L-Aspartate <=> Orthophosphate + N-Carbamoyl-L-aspartate (R01397, EC 2.1.3.2). Catalysed by aspartate carbamoyltransferase catalytic subunit: pyrB (L21SP3_00130).
(3) N-Carbamoyl-L-aspartate <=> (S)-Dihydroorotate. (S)-Dihydroorotate + H2O <=> N-Carbamoyl-L-aspartate (R01993, EC 3.5.2.3). Catalysed by dihydroorotase: pyrC (L21SP3_00129).
(4) (S)-Dihydroorotate <=> Orotate. (S)-Dihydroorotate + NAD+ <=> Orotate + H+ + NADH (R01869, EC 1.3.1.14). Catalysed by dihydroorotate dehydrogenase electron transfer subunit: pyrK_2 (L21SP3_02105); dihydroorotate dehydrogenase (NAD+) catalytic subunit: pyrD (L21SP3_02106).
(5) Orotate + 5-Phospho-alpha-D-ribose 1-diphosphate <=> Orotidine 5'-phosphate. Orotidine 5'-phosphate + Diphosphate <=> Orotate + 5-Phospho-alpha-D-ribose 1-diphosphate (R01870, EC 2.4.2.10). Catalysed by orotate phosphoribosyltransferase: pyrE (L21SP3_00370).
(6) Orotidine 5'-phosphate => UMP. Orotidine 5'-phosphate <=> UMP + CO2 (R00965, EC 4.1.1.23). Catalysed by orotidine-5'-phosphate decarboxylase: L21SP3_00610.

Reaction sequence 3 (genes listed for only part of it)
(1) UDP => dUDP. dUDP + Thioredoxin disulfide + H2O <=> Thioredoxin + UDP (R02018, EC 1.17.4.1). Catalysed by ribonucleoside-diphosphate reductase alpha chain: nrdJ (L21SP3_00811).
(2) dUDP <=> dUTP. ATP + dUDP <=> ADP + dUTP (R02331, EC 2.7.4.6). Catalysed by nucleoside-diphosphate kinase: ndk.
(3) dUTP => dUMP. Reaction R02100. No gene is listed for this step.
(4) dUMP => dTMP. 5,10-Methylenetetrahydrofolate + dUMP + NADPH + H+ <=> Tetrahydrofolate + dTMP + NADP+ (R06613, EC 2.1.1.148). Catalysed by thymidylate synthase (FAD): thyX (L21SP3_01516).
(5) dTMP => dTDP. ATP + dTMP <=> ADP + dTDP (R02094, EC 2.7.4.9). Catalysed by dTMP kinase: tmk (L21SP3_02100).
(6) dTDP <=> dTTP. ATP + dTDP <=> ADP + dTTP (R02093, EC 2.7.4.6). Catalysed by nucleoside-diphosphate kinase: ndk.

Reaction sequence 4
(1) ADP => dADP. dADP + Thioredoxin disulfide + H2O <=> Thioredoxin + ADP (R02017, EC 1.17.4.1). Catalysed by ribonucleoside-diphosphate reductase alpha chain: nrdJ.
(2) dADP => dATP. ATP + dADP <=> ADP + dATP (R01137, EC 2.7.4.6). Catalysed by nucleoside-diphosphate kinase: ndk.
(3) New starting compound: GDP => dGDP. dGDP + Thioredoxin disulfide + H2O <=> GDP + Thioredoxin (R02019, EC 1.17.4.1). Catalysed by ribonucleoside-diphosphate reductase alpha chain: nrdJ.
(4) dGDP => dGTP. ATP + dGDP <=> ADP + dGTP (R01857, EC 2.7.4.6). Catalysed by nucleoside-diphosphate kinase: ndk.
(5) New starting compound: CDP => dCDP. dCDP + Thioredoxin disulfide + H2O <=> Thioredoxin + CDP (R02024, EC 1.17.4.1). Catalysed by ribonucleoside-diphosphate reductase alpha chain: nrdJ.
(6) dCDP <=> dCTP. ATP + dCDP <=> ADP + dCTP (R02326, EC 2.7.4.6). Catalysed by nucleoside-diphosphate kinase: ndk.
(7) New starting compound: UDP => dUDP. Reaction R02018 (nrdJ), as in step 1 of reaction sequence 3.
(8) dUDP <=> dUTP. Reaction R02331 (ndk), as in step 2 of reaction sequence 3.

Further reactions
- Uracil => UMP. UMP + Diphosphate <=> Uracil + 5-Phospho-alpha-D-ribose 1-diphosphate (R00966, EC 2.4.2.9). Catalysed by pyrimidine operon attenuation protein / uracil phosphoribosyltransferase: pyrR (L21SP3_00131).
- UMP => Uridine. UMP + H2O <=> Uridine + Orthophosphate (R00963, EC 3.1.3.5). Catalysed by 5'/3'-nucleotidase: surE (L21SP3_00312).
- Uridine => UMP. ATP + Uridine <=> ADP + UMP (R00964, EC 2.7.1.48). Catalysed by uridine kinase: udk (L21SP3_00739).
- Uridine => UMP. UTP + Uridine <=> UDP + UMP (R00967). Catalysed by uridine kinase: udk.
- Uridine => UMP. GTP + Uridine <=> GDP + UMP (R00968, EC 2.7.1.48). Catalysed by uridine kinase: udk.
- Uridine => UMP. ITP + Uridine <=> IDP + UMP (R00970). Catalysed by uridine kinase: udk.
- Uridine => UMP. dGTP + Uridine <=> dGDP + UMP (R01880). Catalysed by uridine kinase: udk.
- Uridine => UMP. dTTP + Uridine <=> dTDP + UMP (R02097). Catalysed by uridine kinase: udk.
- Uridine => UMP. dCTP + Uridine <=> dCDP + UMP (R02327). Catalysed by uridine kinase: udk.
- Uridine => UMP. dUTP + Uridine <=> dUDP + UMP (R02332). Catalysed by uridine kinase: udk.
- dUMP => dUDP. ATP + dUMP <=> ADP + dUDP (R02098, EC 2.7.4.9). Catalysed by dTMP kinase: tmk.
- dUMP => Deoxyuridine. dUMP + H2O <=> Deoxyuridine + Orthophosphate (R02102, EC 3.1.3.5). Catalysed by 5'/3'-nucleotidase: surE.
- dTMP => Thymidine. dTMP + H2O <=> Thymidine + Orthophosphate (R01569, EC 3.1.3.5). Catalysed by 5'/3'-nucleotidase: surE.
- dTTP => dTMP. dTTP + H2O <=> dTMP + Diphosphate (R11323, EC 3.6.1.-). Catalysed by nucleoside triphosphate pyrophosphatase: yhdE (L21SP3_01366).
- UTP => UMP. UTP + H2O <=> UMP + Diphosphate (R00662, EC 3.6.1.-). Catalysed by nucleoside triphosphate pyrophosphatase: yhdE.
- CTP => CMP. CTP + H2O <=> CMP + Diphosphate (R00515, EC 3.6.1.-). Catalysed by nucleoside triphosphate pyrophosphatase: yhdE.
- Cytidine => CMP. ATP + Cytidine <=> ADP + CMP (R00513, EC 2.7.1.48). Catalysed by uridine kinase: udk.
- CMP => Cytidine. CMP + H2O <=> Cytidine + Orthophosphate (R00511, EC 3.1.3.5). Catalysed by 5'/3'-nucleotidase: surE.
- Cytidine => CMP. UTP + Cytidine <=> UDP + CMP (R00516). Catalysed by uridine kinase: udk.
- CMP <=> CDP. ATP + CMP <=> ADP + CDP (R00512, EC 2.7.4.25). Catalysed by CMP/dCMP kinase: cmk (L21SP3_00495).
- dCMP => Deoxycytidine. dCMP + H2O <=> Deoxycytidine + Orthophosphate (R01664, EC 3.1.3.5). Catalysed by 5'/3'-nucleotidase: surE.
- dCMP <=> dCDP. ATP + dCMP <=> ADP + dCDP (R01665, EC 2.7.4.25). Catalysed by CMP/dCMP kinase: cmk.
- 2'-Deoxy-5-hydroxymethylcytidine-5'-diphosphate => 2'-Deoxy-5-hydroxymethylcytidine-5'-triphosphate. 2'-Deoxy-5-hydroxymethylcytidine-5'-diphosphate + ATP <=> 2'-Deoxy-5-hydroxymethylcytidine-5'-triphosphate + ADP (R00139, EC 2.7.4.6). Catalysed by nucleoside-diphosphate kinase: ndk.
- Cytidine => CMP. GTP + Cytidine <=> GDP + CMP (R00517, EC 2.7.1.48). Catalysed by uridine kinase: udk.
- Cytidine => CMP. dATP + Cytidine <=> dADP + CMP (R01548). Catalysed by uridine kinase: udk.
- Cytidine => CMP. dGTP + Cytidine <=> dGDP + CMP (R02091). Catalysed by uridine kinase: udk.
- Cytidine => CMP. dCTP + Cytidine <=> dCDP + CMP (R02371). Catalysed by uridine kinase: udk.
- Cytidine => CMP. dUTP + Cytidine <=> dUDP + CMP (R02372). Catalysed by uridine kinase: udk.
- 2',3'-Cyclic UMP => 3'-UMP. 2',3'-Cyclic UMP + H2O <=> 3'-UMP (R03538, EC 3.1.4.16). Catalysed by 2',3'-cyclic-nucleotide 2'-phosphodiesterase: L21SP3_02214.
- 3'-UMP => Uridine. 3'-UMP + H2O <=> Uridine + Orthophosphate (R01877, EC 3.1.3.6). Catalysed by 5'/3'-nucleotidase: surE.
- 2',3'-Cyclic CMP => 3'-CMP. 2',3'-Cyclic CMP + H2O <=> 3'-CMP (R03929, EC 3.1.4.16). Catalysed by 2',3'-cyclic-nucleotide 2'-phosphodiesterase: L21SP3_02214.
- 3'-CMP => Cytidine. 3'-CMP + H2O <=> Cytidine + Orthophosphate (R02370, EC 3.1.3.6). Catalysed by 5'/3'-nucleotidase: surE.

The pathway described above: Pyrimidine metabolism - Sedimentisphaera cyanobacteriorum L21-RPul-D3
KEGG pathway pbu00240
Class: Metabolism > Nucleotide metabolism

Modules complete in this genome
- Pyrimidine ribonucleotide biosynthesis, UMP => UDP/UTP,CDP/CTP (M00052)
